EMBL GEMs Erwinia gerundensis: Putative Transporters
Organism: Erwinia gerundensis
3 reactions and 4 genes.
The model file names no subsystems; reactions are grouped by the subsystem or pathway that their identifiers have in BiGG, VMH, KEGG or MetaCyc, so a group may be only a fragment of its pathway.

1. Cyanate transport via proton symport
   Cyanate [extracellular space] + H+ [extracellular space] => Cyanate [cytosol] + H+ [cytosol]
   Genes: WP_067436507.1

2. D-glucarate transport via proton symport, reversible
   D-Glucarate [extracellular space] + H+ [extracellular space] <=> D-Glucarate [cytosol] + H+ [cytosol]
   Genes: J9874_RS16255 [WP_067426878_1] or WP_067433276.1

3. 3-phenylpropionate transport via proton symport, reversible
   H+ [extracellular space] + Phenylpropanoate [extracellular space] <=> H+ [cytosol] + Phenylpropanoate [cytosol]
   Genes: WP_067435474.1

Genes: WP_067436507.1, J9874_RS16255, WP_067433276.1, WP_067435474.1